AGORA2 Anaerostipes hadrus ERR1022473: Arginine and proline metabolism
Organism: Anaerostipes hadrus ERR1022473
13 reactions and 15 genes.

1. 5-deoxyadenosine nuclosidase
   5-Deoxyadenosine + H2O -> 5-deoxyribose + Adenine  (cytosol)

2. acetylornithine transaminase, EC 2.6.1.11
   N(2)-acetyl-L-ornithine + 2-Oxoglutarate <-> 2-acetamido-5-oxopentanoate + L-glutamate  (cytosol)
   Genes: ERR1022473.contigs.RAST.CDS.722 or ERR1022473.contigs.RAST.CDS.1519

3. glutamate 5-kinase, EC 2.7.2.11
   ATP + L-glutamate -> ADP + L-Glutamate 5-phosphate  (cytosol)
   Genes: ERR1022473.contigs.RAST.CDS.2310

4. Glutamate-5-semialdehyde dehydrogenase, reversible, EC 1.2.1.41
   L-Glutamate 5-phosphate + H+ + NADPH <-> L-Glutamate 5-semialdehyde + NADP+ + phosphate  (cytosol)
   Genes: ERR1022473.contigs.RAST.CDS.2312

5. ornithine transacetylase, EC 2.3.1.35
   N(2)-acetyl-L-ornithine + L-glutamate <-> N-acetyl-L-glutamate(2-) + Ornithine  (cytosol)
   Genes: ERR1022473.contigs.RAST.CDS.724

6. acetylglutamate kinase, EC 2.7.2.8
   N-acetyl-L-glutamate(2-) + ATP -> N-acetyl-L-gamma-glutamyl phosphate(3-) + ADP  (cytosol)
   Genes: ERR1022473.contigs.RAST.CDS.723

7. allophanate hydrolase, EC 3.5.1.54
   Allophanate + H2O + 3 H+ -> 2 CO2 + 2 Ammonium  (cytosol)
   Genes: ERR1022473.contigs.RAST.CDS.1153 and ERR1022473.contigs.RAST.CDS.1154

8. L-Erythro-4-Hydroxyglutamate:2-Oxoglutarate Aminotransferase, EC 2.6.1.1
   2-Oxoglutarate + erythro-4-hydroxy-L-glutamate(1-) -> 4-hydroxy-2-oxoglutarate(2-) + L-glutamate  (cytosol)
   Genes: ERR1022473.contigs.RAST.CDS.967 or ERR1022473.contigs.RAST.CDS.2056 or ERR1022473.contigs.RAST.CDS.177

9. 2-dehydro-3-deoxy-phosphogluconate aldolase, EC 4.1.2.14
   4-hydroxy-2-oxoglutarate(2-) <-> glyoxylate + Pyruvate  (cytosol)
   Genes: ERR1022473.contigs.RAST.CDS.1692 and ERR1022473.contigs.RAST.CDS.1692

10. methylthioadenosine nucleosidase, EC 3.2.2.16
   5-Methylthioadenosine + H2O -> 5-Methylthio-D-ribose + Adenine  (cytosol)
   Genes: ERR1022473.contigs.RAST.CDS.384 and ERR1022473.contigs.RAST.CDS.384

11. N-Carbamoylputrescine amidase, EC 3.5.1.53
   H2O + 2 H+ + N-Carbamoylputrescine -> CO2 + Ammonium + Putrescine  (cytosol)
   Genes: ERR1022473.contigs.RAST.CDS.1336

12. L-ProlineNADP+ 5-oxidoreductase, EC 1.5.1.2
   NADP+ + L-proline <-> 1-Pyrroline-5-carboxylate + 2 H+ + NADPH  (cytosol)
   Genes: ERR1022473.contigs.RAST.CDS.210

13. L-ProlineNAD+ 5-Oxidoreductase, EC 1.5.1.2, 1.5.99.8
   NAD+ + L-proline -> 1-Pyrroline-5-carboxylate + 2 H+ + NADH  (cytosol)
   Genes: ERR1022473.contigs.RAST.CDS.210

Genes: ERR1022473.contigs.RAST.CDS.723, ERR1022473.contigs.RAST.CDS.722, ERR1022473.contigs.RAST.CDS.1519, ERR1022473.contigs.RAST.CDS.1153, ERR1022473.contigs.RAST.CDS.1154, ERR1022473.contigs.RAST.CDS.1692, ERR1022473.contigs.RAST.CDS.967, ERR1022473.contigs.RAST.CDS.2056, ERR1022473.contigs.RAST.CDS.177, ERR1022473.contigs.RAST.CDS.2312, ERR1022473.contigs.RAST.CDS.2310, ERR1022473.contigs.RAST.CDS.384, ERR1022473.contigs.RAST.CDS.1336, ERR1022473.contigs.RAST.CDS.724, ERR1022473.contigs.RAST.CDS.210